Carnitine biosynthesis in Urocolius indicus

Class: Amine and polyamine biosynthesis. Proteins placed by automatic annotation (unreviewed entries).

Member: gamma-butyrobetaine dioxygenase (EC 1.14.11.1). Genes: Bbox1 (UROIND_R08384, A0A852KPS8)
  4-(trimethylamino)butanoate + 2-oxoglutarate + O2 = carnitine + succinate + CO2 [RHEA:24028]
Other members. Genes: Tmlhe (UROIND_R02643, A0A852KG86)
